MapMan bin: RNA biosynthesis > transcriptional regulation > C2C2 transcription factor superfamily > GATA trancription factor families
Species: Asparagus officinalis
Database: MapMan bin assignment (PLAZA 5.0)
Identifier: 15.5.1.3
Parent bin: RNA biosynthesis > transcriptional regulation > C2C2 transcription factor superfamily
Child terms with annotated genes: RNA biosynthesis > transcriptional regulation > C2C2 transcription factor superfamily > GATA trancription factor families > transcription factor (A/B-GATA) (7); RNA biosynthesis > transcriptional regulation > C2C2 transcription factor superfamily > GATA trancription factor families > transcription factor (C-GATA) (5); RNA biosynthesis > transcriptional regulation > C2C2 transcription factor superfamily > GATA trancription factor families > transcription factor (D-GATA) (2)

RNA biosynthesis > transcriptional regulation > C2C2 transcription factor superfamily > GATA trancription factor families > transcription factor (A/B-GATA) (7):
evm.TU.AsparagusV1_01.2377.V1.1, evm.TU.AsparagusV1_02.1322.V1.1, evm.TU.AsparagusV1_04.1728.V1.1, evm.TU.AsparagusV1_04.1729.V1.1, evm.TU.AsparagusV1_05.2853.V1.1, evm.TU.AsparagusV1_08.504.V1.1, evm.TU.AsparagusV1_09.641.V1.1

RNA biosynthesis > transcriptional regulation > C2C2 transcription factor superfamily > GATA trancription factor families > transcription factor (C-GATA) (5):
evm.TU.AsparagusV1_01.639.V1.1, evm.TU.AsparagusV1_01.828.V1.1, evm.TU.AsparagusV1_03.1641.V1.1, evm.TU.AsparagusV1_05.3527.V1.1, evm.TU.AsparagusV1_07.2039.V1.1

RNA biosynthesis > transcriptional regulation > C2C2 transcription factor superfamily > GATA trancription factor families > transcription factor (D-GATA) (2):
- evm.TU.AsparagusV1_10.637.V1.1
- evm.TU.AsparagusV1_Unassigned.106.V1.1
